Siroheme biosynthesis in Aliivibrio salmonicida LFI1238

Class: Porphyrin-containing compound metabolism. Proteins placed by automatic annotation (unreviewed entries).

Sub-pathway: sirohydrochlorin from precorrin-2
Step 1 of 1: precorrin-2 dehydrogenase (EC 1.3.1.76). Genes: VSAL_I2058 (B6EHT0)
  precorrin-2 + NAD(+) = sirohydrochlorin + NADH + 2 H(+) [RHEA:15613]

Not placed at a step:
Other members. Genes: cysG (VSAL_I0795, B6EHI0)
